Glycerol degradation via glycerol kinase pathway in Brevibacterium linens

Class: Polyol metabolism. Proteins placed by automatic annotation (unreviewed entries).

Sub-pathway: sn-glycerol 3-phosphate from glycerol
Step 1 of 1: glycerol kinase (EC 2.7.1.30). Genes: glpK (AE0388_0338, A0A0B9AEY1)
  glycerol + ATP = sn-glycerol 3-phosphate + ADP + H(+) [RHEA:21644]
